Pathway: Ovarian steroidogenesis - Carlito syrichta (Philippine tarsier)
KEGG pathway csyr04913
Organism: Carlito syrichta (Philippine tarsier) (Eukaryotes > Animals > Mammals > Primates)
Genes are placed on KEGG's reference pathway by orthology. The organism may not use every step.
Class: Organismal Systems > Endocrine system

The ovarian steroids, 17-beta estradiol (E2) and progesterone (P4), are critical for normal uterine function, establishment and maintenance of pregnancy, and mammary gland development. Furthermore, the local effects that are essential for normal ovarian physiology are dependent on the endocrine, paracrine, and autocrine actions of E2, P4, and androgens. In most mammals (including humans and mice), ovarian steroidogenesis occurs according to the two-cell/two-gonadotropin theory. This theory describes how granulosa and theca cells work together to make the ovarian steroids. Theca cells respond to LH signaling by increasing the expression of enzymes necessary for the conversion of cholesterol to androgens, such as androstenedione (A) and testosterone (T). Granulosa cells respond to FSH signaling by increasing the expression of enzymes necessary for the conversion of theca-derived androgens into estrogens (E2 and estrone).

Interactions and regulation (reference wiring, genes placed by orthology):
CGA/LHB activates LHCGR.
LHCGR activates 103251768 [GNAS]/103255823 [GNAS].
103251768 [GNAS]/103255823 [GNAS] activates ADCY2 group (ADCY2, ADCY3, ADCY4, ADCY5, ADCY6, ADCY7, ADCY8, ADCY9) and PLA2G4B group (PLA2G4B, PLA2G4A, PLA2G4C, PLA2G4F, PLA2G4D, 103249868 [PLA2G4]).
ADCY2 group activates 3',5'-Cyclic AMP.
3',5'-Cyclic AMP activates PRKACB/PRKACA, PLA2G4B group and 103273240 [ACOT1_2_4].
PRKACB/PRKACA indirectly induces expression of STAR, CYP17A1 and HSD3B2.
IGF1 activates IGF1R.
CGA/FSHB activates FSHR.
FSHR activates 103251768 [GNAS]/103255823 [GNAS].
PRKACB/PRKACA indirectly induces expression of CYP19A1, HSD17B2 group (HSD17B2, 103261879 [AKR1C3], 103261880 [AKR1C3], 103261882 [AKR1C3], 103261883 [AKR1C3], 103263298 [AKR1C3], 103263300 [AKR1C3]) and HSD17B1/HSD17B7.

Genes:
HSD17B1 (103250236): estradiol 17-beta-dehydrogenase 1 [K00044; EC 1.1.1.62]
HSD3B2 (103258418): 3 beta-hydroxysteroid dehydrogenase/Delta 5-->4-isomerase type 2 [K00070; EC 1.1.1.145, 5.3.3.1]
ALOX5 (103256562): arachidonate 5-lipoxygenase isoform X1 [K00461; EC 1.13.11.34]
CYP11A1 (103273593): cholesterol side-chain cleavage enzyme, mitochondrial [K00498; EC 1.14.15.6]
CYP17A1 (103251416): steroid 17-alpha-hydroxylase/17,20 lyase [K00512; EC 1.14.14.19, 1.14.14.32]
103273240: acyl-coenzyme A thioesterase 1 [K01068; EC 3.1.2.2]
103261879: prostaglandin F synthase 1-like [K04119; EC 1.1.1.51, 1.1.1.188, 1.1.1.213, 1.1.1.357]
103261880: prostaglandin F synthase 1-like [K04119; EC 1.1.1.51, 1.1.1.188, 1.1.1.213, 1.1.1.357]
103261882: putative aldo-keto reductase family 1 member C8 [K04119; EC 1.1.1.51, 1.1.1.188, 1.1.1.213, 1.1.1.357]
103261883: aldo-keto reductase family 1 member C3-like [K04119; EC 1.1.1.51, 1.1.1.188, 1.1.1.213, 1.1.1.357]
103263298: aldo-keto reductase family 1 member C3-like [K04119; EC 1.1.1.51, 1.1.1.188, 1.1.1.213, 1.1.1.357]
103263300: aldo-keto reductase family 1 member C23-like protein [K04119; EC 1.1.1.51, 1.1.1.188, 1.1.1.213, 1.1.1.357]
FSHR (103264698): follicle stimulating hormone receptor [K04247]
LHCGR (103271231): lutropin-choriogonadotropic hormone receptor [K04248]
PRKACB (103253311): cAMP-dependent protein kinase catalytic subunit beta isoform X2 [K04345; EC 2.7.11.11]
PRKACA (103266092): cAMP-dependent protein kinase catalytic subunit alpha [K04345; EC 2.7.11.11]
INSR (103273081): insulin receptor isoform X1 [K04527; EC 2.7.10.1]
103251768: neuroendocrine secretory protein 55 [K04632]
103255823: guanine nucleotide-binding protein G(s) subunit alpha isoform X1 [K04632]
IGF1R (103257652): insulin-like growth factor 1 receptor [K05087; EC 2.7.10.1]
FSHB (103255150): follitropin subunit beta [K05250]
IGF1 (103264539): insulin-like growth factor I isoform X1 [K05459]
BMP15 (103258241): bone morphogenetic protein 15 [K05498]
CYP1A1 (103271646): cytochrome P450 1A1 isoform X1 [K07408; EC 1.14.14.1]
CYP1B1 (103271895): cytochrome P450 1B1 [K07410; EC 1.14.14.1]
CYP2J2 (103256114): cytochrome P450 2J2 [K07418; EC 1.14.14.1, 1.14.14.73, 1.14.14.74, 1.14.14.75]
CYP19A1 (103274056): aromatase [K07434; EC 1.14.14.14]
ADCY2 (103252919): adenylate cyclase type 2 [K08042; EC 4.6.1.1]
ADCY3 (103262642): adenylate cyclase type 3 [K08043; EC 4.6.1.1]
ADCY4 (103272228): adenylate cyclase type 4 [K08044; EC 4.6.1.1]
ADCY5 (103254816): adenylate cyclase type 5 [K08045; EC 4.6.1.1]
ADCY6 (103273462): adenylate cyclase type 6 [K08046; EC 4.6.1.1]
ADCY7 (103259338): adenylate cyclase type 7 [K08047; EC 4.6.1.1]
ADCY8 (103267869): adenylate cyclase type 8 [K08048; EC 4.6.1.1]
ADCY9 (103273680): adenylate cyclase type 9 [K08049; EC 4.6.1.1]
LHB (103256236): lutropin subunit beta [K08521]
CGA (103270332): glycoprotein hormones alpha chain [K08522]
PTGS2 (103275362): prostaglandin G/H synthase 2 [K11987; EC 1.14.99.1]
LDLR (103271413): low-density lipoprotein receptor [K12473]
HSD17B2 (103267385): estradiol 17-beta-dehydrogenase 2 [K13368; EC 1.1.1.62, 1.1.1.239]
HSD17B7 (103250515): 3-keto-steroid reductase isoform X1 [K13373; EC 1.1.1.62, 1.1.1.270]
SCARB1 (103251704): scavenger receptor class B member 1 [K13885]
PLA2G4B (103249839): cytosolic phospholipase A2 beta [K16342; EC 3.1.1.4]
103249868: cytosolic phospholipase A2 epsilon [K16342; EC 3.1.1.4]
PLA2G4A (103254437): cytosolic phospholipase A2 [K16342; EC 3.1.1.4]
PLA2G4C (103256271): cytosolic phospholipase A2 gamma [K16342; EC 3.1.1.4]
PLA2G4F (103261862): cytosolic phospholipase A2 zeta [K16342; EC 3.1.1.4]
PLA2G4D (103261901): cytosolic phospholipase A2 delta [K16342; EC 3.1.1.4]
BMP6 (103270074): bone morphogenetic protein 6 [K16620]
STAR (103274951): steroidogenic acute regulatory protein, mitochondrial [K16931]
